A KEGG organism pathway
Organism: Saccharolobus sp. A20 (Prokaryotes > Archaea > Thermoproteota > Saccharolobus)
Derived from the reference map by orthology, which does not show that the pathway is active here.

[Reaction sequence 1 (genes listed for only part of it)]
1) 3-Methyl-2-oxobutanoic acid => 2-Dehydropantoate. 5,10-Methylenetetrahydrofolate + 3-Methyl-2-oxobutanoic acid + H2O <=> Tetrahydrofolate + 2-Dehydropantoate (R01226, EC 2.1.2.11). Catalysed by 3-methyl-2-oxobutanoate hydroxymethyltransferase: BFU36_10675.
2) 2-Dehydropantoate <=> (R)-Pantoate. Reaction R02472. No gene is listed for this step.
3) (R)-Pantoate => (R)-4-Phosphopantoate. ATP + (R)-Pantoate <=> ADP + (R)-4-Phosphopantoate (R09378, EC 2.7.1.169). Catalysed by pantoate kinase: BFU36_10665.
4) (R)-4-Phosphopantoate => D-4'-Phosphopantothenate. Reaction R09379. No gene is listed for this step.
5) D-4'-Phosphopantothenate => (R)-4'-Phosphopantothenoyl-L-cysteine. CTP + D-4'-Phosphopantothenate + L-Cysteine <=> CMP + Diphosphate + (R)-4'-Phosphopantothenoyl-L-cysteine (R04231, EC 6.3.2.5). Catalysed by phosphopantothenoylcysteine decarboxylase / phosphopantothenate---cysteine ligase: BFU36_04480.
6) (R)-4'-Phosphopantothenoyl-L-cysteine => Pantetheine 4'-phosphate. (R)-4'-Phosphopantothenoyl-L-cysteine <=> Pantetheine 4'-phosphate + CO2 (R03269, EC 4.1.1.36). Catalysed by phosphopantothenoylcysteine decarboxylase / phosphopantothenate---cysteine ligase: BFU36_04480.
7) Pantetheine 4'-phosphate <=> Dephospho-CoA. Reaction R03035. No gene is listed for this step.
8) Dephospho-CoA => CoA. GTP + Dephospho-CoA <=> GDP + CoA (R12608, EC 2.7.1.237). Catalysed by GTP-dependent dephospho-CoA kinase: BFU36_03730.

[Further reactions]
- Pyruvate => (S)-2-Acetolactate. (S)-2-Acetolactate + CO2 <=> 2 Pyruvate (R00226, EC 2.2.1.6). Catalysed by acetolactate synthase I/II/III large subunit: BFU36_03125, BFU36_06020, BFU36_07125.
- (S)-2-Acetolactate => (R)-2,3-Dihydroxy-3-methylbutanoate. (R)-2,3-Dihydroxy-3-methylbutanoate + NADP+ <=> (S)-2-Acetolactate + NADPH + H+ (R04439, EC 1.1.1.86). Catalysed by ketol-acid reductoisomerase: BFU36_03135, BFU36_12285.
- (R)-2,3-Dihydroxy-3-methylbutanoate => 3-Methyl-2-oxobutanoic acid. (R)-2,3-Dihydroxy-3-methylbutanoate <=> 3-Methyl-2-oxobutanoic acid + H2O (R04441, EC 4.2.1.9). Catalysed by dihydroxy-acid dehydratase: BFU36_07775.
- 3-Ureidopropionate => beta-Alanine. 3-Ureidopropionate + H2O <=> beta-Alanine + CO2 + Ammonia (R00905, EC 3.5.1.6). Catalysed by beta-ureidopropionase / N-carbamoyl-L-amino-acid hydrolase: BFU36_08680, BFU36_12805.

The pathway described above: Pantothenate and CoA biosynthesis - Saccharolobus sp. A20
KEGG pathway sula00770
Class: Metabolism > Metabolism of cofactors and vitamins
